Organism: Acetivibrio mesophilus. Proteins placed by automatic annotation (unreviewed entries).

Sub-pathway: L-homocysteine from S-adenosyl-L-homocysteine
Step 1 of 1: adenosylhomocysteinase (EC 3.13.2.1). Genes: ahcY (EFD62_04295, A0A4V1K2E2)
  S-adenosyl-L-homocysteine + H2O = L-homocysteine + adenosine [RHEA:21708]

Pathway: L-homocysteine biosynthesis (amino-acid biosynthesis) in Acetivibrio mesophilus.
